# Lipopolysaccharide biosynthesis - Tsuneonella dongtanensis
KEGG pathway ado00540
Organism: Tsuneonella dongtanensis (Prokaryotes > Bacteria > Alphaproteobacteria > Tsuneonella)
Genes are placed on KEGG's reference pathway by orthology. The organism may not use every step.
Class: Metabolism > Glycan biosynthesis and metabolism

Lipopolysaccharide (LPS) is the major component of the outer membrane of Gram-negative bacteria consisting of three domains: a hydrophobic anchor called lipid A, a non-repeating core oligosaccharide (OS) and a repetitive glycan polymer called O-antigen or O-polysaccharide (O-PS). The enzymes for the biosynthesis of lipid A are well conserved among Gram-negative bacterial species. The core OS connecting lipid A with O-antigen is divided into inner and outer parts. Five core types, K-12 and R1-R4, are identified in Escherichia coli, with the common inner part composed of Kdo (ketodeoxyoctulosonic acid) and Hep (heptose) residues and the outer part made of various sugar residues. O-antigen is the most variable part used for serotyping of pathogenic Escherichia coli, where about 170 types are known. All three domains are involved in toxicity, pathogenicity, antimicrobial resistance and other activities.

Reactions:
* Lipid IVB => Deacyl-lipid IVB. Lipid IVB + H2O <=> Deacyl-lipid IVB + (R)-3-Hydroxymyristic acid (R12198, EC 3.1.1.-). Catalysed by lipid A 3-O-deacylase: A6F68_00182.
* 2,3,2'3'-Tetrakis(3-hydroxytetradecanoyl)-D-glucosaminyl-1,6-beta-D-glucosamine 1,4'-bisphosphate => Deacyl-lipid IVA. 2,3,2'3'-Tetrakis(3-hydroxytetradecanoyl)-D-glucosaminyl-1,6-beta-D-glucosamine 1,4'-bisphosphate + H2O <=> Deacyl-lipid IVA + (R)-3-Hydroxymyristic acid (R12199, EC 3.1.1.-). Catalysed by lipid A 3-O-deacylase: A6F68_00182.
